IMP biosynthesis via de novo pathway in Anaeromyxobacter dehalogenans 2CP-1

Class: Purine metabolism. Proteins placed by automatic annotation (unreviewed entries).

Sub-pathway: N(1)-(5-phospho-D-ribosyl)glycinamide from 5-phospho-alpha-D-ribose 1-diphosphate
Step 1 of 2: amidophosphoribosyltransferase (EC 2.4.2.14). Genes: purF (A2cp1_4361, B8JBS0)
  5-phospho-beta-D-ribosylamine + L-glutamate + diphosphate = 5-phospho-alpha-D-ribose 1-diphosphate + L-glutamine + H2O [RHEA:14905]
Step 2 of 2: phosphoribosylamine--glycine ligase (EC 6.3.4.13). Genes: purD (A2cp1_1488, B8JHD0)
  5-phospho-beta-D-ribosylamine + glycine + ATP = N(1)-(5-phospho-beta-D-ribosyl)glycinamide + ADP + phosphate + H(+) [RHEA:17453]

Sub-pathway: N(2)-formyl-N(1)-(5-phospho-D-ribosyl)glycinamide from N(1)-(5-phospho-D-ribosyl)glycinamide (10-formyl THF route)
Step 1 of 1: phosphoribosylglycinamide formyltransferase 1 (EC 2.1.2.2). Genes: purN (A2cp1_2703, B8JDJ1)
  N(1)-(5-phospho-beta-D-ribosyl)glycinamide + (6R)-10-formyltetrahydrofolate = N(2)-formyl-N(1)-(5-phospho-beta-D-ribosyl)glycinamide + (6S)-5,6,7,8-tetrahydrofolate + H(+) [RHEA:15053]

Sub-pathway: N(2)-formyl-N(1)-(5-phospho-D-ribosyl)glycinamide from N(1)-(5-phospho-D-ribosyl)glycinamide (formate route)
Step 1 of 1: phosphoribosylglycinamide formyltransferase 2 (EC 6.3.1.21). Genes: purT (A2cp1_1906, B8J758)
  N(1)-(5-phospho-beta-D-ribosyl)glycinamide + formate + ATP = N(2)-formyl-N(1)-(5-phospho-beta-D-ribosyl)glycinamide + ADP + phosphate + H(+) [RHEA:24829]

Sub-pathway: 5-amino-1-(5-phospho-D-ribosyl)imidazole from N(2)-formyl-N(1)-(5-phospho-D-ribosyl)glycinamide
Step 1 of 2: phosphoribosylformylglycinamidine synthase (EC 6.3.5.3). Genes: purS (A2cp1_3981, B8J8L6)
  N(2)-formyl-N(1)-(5-phospho-beta-D-ribosyl)glycinamide + L-glutamine + ATP + H2O = 2-formamido-N(1)-(5-O-phospho-beta-D-ribosyl)acetamidine + L-glutamate + ADP + phosphate + H(+) [RHEA:17129]
Step 1 of 2: phosphoribosylformylglycinamidine synthase (EC 6.3.5.3); glutaminase (EC 3.5.1.2). Genes: purQ (A2cp1_3982, B8J8L7)
  N(2)-formyl-N(1)-(5-phospho-beta-D-ribosyl)glycinamide + L-glutamine + ATP + H2O = 2-formamido-N(1)-(5-O-phospho-beta-D-ribosyl)acetamidine + L-glutamate + ADP + phosphate + H(+) [RHEA:17129]
  L-glutamine + H2O = L-glutamate + NH4(+) [RHEA:15889]

Sub-pathway: 5-amino-1-(5-phospho-D-ribosyl)imidazole-4-carboxylate from 5-amino-1-(5-phospho-D-ribosyl)imidazole (N5-CAIR route)
Step 2 of 2: 5-(carboxyamino)imidazole ribonucleotide mutase (EC 5.4.99.18). Genes: purE (A2cp1_1489, B8J4X8)
  5-carboxyamino-1-(5-phospho-D-ribosyl)imidazole + H(+) = 5-amino-1-(5-phospho-D-ribosyl)imidazole-4-carboxylate [RHEA:13193]

Sub-pathway: 5-amino-1-(5-phospho-D-ribosyl)imidazole-4-carboxamide from 5-amino-1-(5-phospho-D-ribosyl)imidazole-4-carboxylate
Step 1 of 2: phosphoribosylaminoimidazolesuccinocarboxamide synthase (EC 6.3.2.6). Genes: purC (A2cp1_1240, B8JFZ6)
  5-amino-1-(5-phospho-D-ribosyl)imidazole-4-carboxylate + L-aspartate + ATP = (2S)-2-[5-amino-1-(5-phospho-beta-D-ribosyl)imidazole-4-carboxamido]succinate + ADP + phosphate + 2 H(+) [RHEA:22628]
Step 2 of 2: adenylosuccinate lyase (EC 4.3.2.2). Genes: A2cp1_1237 (B8JFZ3)
  N(6)-(1,2-dicarboxyethyl)-AMP = fumarate + AMP [RHEA:16853]
  (2S)-2-[5-amino-1-(5-phospho-beta-D-ribosyl)imidazole-4-carboxamido]succinate = 5-amino-1-(5-phospho-beta-D-ribosyl)imidazole-4-carboxamide + fumarate [RHEA:23920]

Sub-pathway: formate from 10-formyl-5,6,7,8-tetrahydrofolate
Step 1 of 1: formyltetrahydrofolate deformylase (EC 3.5.1.10). Genes: purU (A2cp1_1951, B8J7A3)
  (6R)-10-formyltetrahydrofolate + H2O = (6S)-5,6,7,8-tetrahydrofolate + formate + H(+) [RHEA:19833]
